(R)-pantothenate biosynthesis in Robbsia andropogonis

Class: Cofactor biosynthesis. Proteins placed by automatic annotation (unreviewed entries).

Sub-pathway: (R)-pantoate from 3-methyl-2-oxobutanoate
Step 1 of 2: 3-methyl-2-oxobutanoate hydroxymethyltransferase (EC 2.1.2.11). Genes: panB (WM40_13790, A0A0F5JZ32)
  (6R)-5,10-methylene-5,6,7,8-tetrahydrofolate + 3-methyl-2-oxobutanoate + H2O = 2-dehydropantoate + (6S)-5,6,7,8-tetrahydrofolate [RHEA:11824]
Step 2 of 2: 2-dehydropantoate 2-reductase (EC 1.1.1.169). Genes: WM40_15735 (A0A0F5JYQ0), WM40_10685 (A0A0F5K037), WM40_10855 (A0A0F5K0S4), WM40_05630 (A0A0F5K3D8), WM40_04730 (A0A0F5K438)
  (R)-pantoate + NADP(+) = 2-dehydropantoate + NADPH + H(+) [RHEA:16233]

Sub-pathway: beta-alanine from L-aspartate
Step 1 of 1: aspartate 1-decarboxylase (EC 4.1.1.11). Genes: panD (WM40_00070, A0A0F5K4W3)
  L-aspartate + H(+) = beta-alanine + CO2 [RHEA:19497]

Sub-pathway: (R)-pantothenate from (R)-pantoate and beta-alanine
Step 1 of 1: pantoate--beta-alanine ligase (AMP-forming) (EC 6.3.2.1). Genes: panC (WM40_00065, A0A0F5K6H0)
  (R)-pantoate + beta-alanine + ATP = (R)-pantothenate + AMP + diphosphate + H(+) [RHEA:10912]
